Coenzyme A biosynthesis in Nitrobacter vulgaris

Class: Cofactor biosynthesis. Proteins placed by automatic annotation (unreviewed entries).

Sub-pathway: CoA from (R)-pantothenate
Step 1 of 5: pantothenate kinase (EC 2.7.1.33). Genes: coaA (B2M20_00645, A0A1V4I3F8)
  (R)-pantothenate + ATP = (R)-4'-phosphopantothenate + ADP + H(+) [RHEA:16373]
Step 3 of 5: phosphopantothenoylcysteine decarboxylase (EC 4.1.1.36); phosphopantothenate--cysteine ligase (CTP) (EC 6.3.2.5). Genes: coaBC (B2M20_00225, A0A1V4I3B3)
  N-[(R)-4-phosphopantothenoyl]-L-cysteine + H(+) = (R)-4'-phosphopantetheine + CO2 [RHEA:16793]
  (R)-4'-phosphopantothenate + L-cysteine + CTP = N-[(R)-4-phosphopantothenoyl]-L-cysteine + CMP + diphosphate + H(+) [RHEA:19397]
Step 4 of 5: pantetheine-phosphate adenylyltransferase (EC 2.7.7.3). Genes: coaD (B2M20_10490, A0A1V4HYI0)
  (R)-4'-phosphopantetheine + ATP + H(+) = 3'-dephospho-CoA + diphosphate [RHEA:19801]
Step 5 of 5: dephospho-CoA kinase (EC 2.7.1.24). Genes: coaE (B2M20_00575, A0A1V4I4A2)
  3'-dephospho-CoA + ATP = ADP + CoA + H(+) [RHEA:18245]
